EMBL GEMs Tepidanaerobacter acetatoxydans Re1: Transport
Organism: Tepidanaerobacter acetatoxydans Re1
61 reactions and 84 genes.
The model file names no subsystems; reactions are grouped by the subsystem or pathway that their identifiers have in BiGG, VMH, KEGG or MetaCyc, so a group may be only a fragment of its pathway.

- H+ [extracellular space] + 2 Hydroxymethyl phenol [extracellular space] <-> H+ [cytosol] + 2 Hydroxymethyl phenol [cytosol]. 2  hydroxymethyl phenol transport inout via proton symport, no gene assigned.
- H+ [extracellular space] + 2-Phosphoglycolate [extracellular space] <-> 2-Phosphoglycolate [cytosol] + H+ [cytosol]. 2 Phosphoglycolate transport inout via proton symport, no gene assigned.
- 4-Aminobenzoate [extracellular space] <-> 4-Aminobenzoate [cytosol]. 4 aminobenzoate extracellular to cytosol, no gene assigned.
- Phosphoenolpyruvate [cytosol] + N-Acetyl-D-glucosamine [extracellular space] -> N-Acetyl-D-glucosamine 6-phosphate [cytosol] + Pyruvate [cytosol]. N-Acetyl-D-glucosamine transport via PEP:Pyr PTS, encoded by WP_013777816.1 and WP_013778062.1 and WP_013778794.1.
- Putrescine [cytosol] + Agmatine [periplasm] <-> Agmatine [cytosol] + Putrescine [periplasm]. Agmatine/putrescine antiporter (periplasm), encoded by WP_013778063.1.
- ATP [cytosol] + H2O [cytosol] + L-Alanine [extracellular space] -> ADP [cytosol] + L-Alanine [cytosol] + H+ [cytosol] + Phosphate [cytosol]. L-alanine transport via ABC system, encoded by WP_013778677.1 and WP_013778678.1 and WP_013778680.1 and WP_013778681.1 and WP_048894739.1.
- L-Arabinose [extracellular space] + H+ [extracellular space] <-> L-Arabinose [cytosol] + H+ [cytosol]. L-arabinose transport via proton symport, no gene assigned.
- L-Asparagine [extracellular space] + H+ [extracellular space] <-> L-Asparagine [cytosol] + H+ [cytosol]. L asparagine reversible transport via proton symport, no gene assigned.
- ATP [cytosol] + Calcium [cytosol] + H2O [cytosol] -> ADP [cytosol] + H+ [cytosol] + Phosphate [cytosol] + Calcium [extracellular space]. Calcium efflux  via ABC system (EC 3.6.3, 3.6.3.8), encoded by WP_013778971.1.
- ATP [cytosol] + Cadmium [cytosol] + H2O [cytosol] -> ADP [cytosol] + H+ [cytosol] + Phosphate [cytosol] + Cadmium [extracellular space]. Cadmium transport out via ABC system (EC 3.6.3.46), encoded by WP_013777464.1.
- Phosphoenolpyruvate [cytosol] + Cellobiose [extracellular space] -> Pyruvate [periplasm] + 6pgg c [cytosol]. Cellobiose transport via PEP:Pyr PTS, encoded by WP_013777188.1 or WP_013779230.1 or WP_013779300.1.
- ATP [cytosol] + H2O [cytosol] + Choline sulfate [extracellular space] -> ADP [cytosol] + H+ [cytosol] + Phosphate [cytosol] + Choline sulfate [cytosol]. Choline sulfate transport in via ABC system, no gene assigned.
- Citrate [extracellular space] + H+ [extracellular space] + Nickel [extracellular space] -> Citrate [cytosol] + H+ [cytosol] + Nickel [cytosol]. Citrate transport in via Ni complex, no gene assigned.
- H+ [extracellular space] + Chromate [cytosol] -> H+ [cytosol] + Chromate [extracellular space]. Chromate transport out via proton antiport, encoded by WP_013779516.1.
- Cytosine [extracellular space] + H+ [extracellular space] -> Cytosine [cytosol] + H+ [cytosol]. Cytosine transport in via proton symport, encoded by WP_013777530.1.
- ATP [cytosol] + Cu2+ [cytosol] + H2O [cytosol] -> ADP [cytosol] + H+ [cytosol] + Phosphate [cytosol] + Cu2+ [extracellular space]. Copper export via ATPase (EC 3.6.3.4), encoded by WP_013779087.1.
- D-Alanine [extracellular space] + H+ [extracellular space] <-> D-Alanine [cytosol] + H+ [cytosol]. D-alanine transport via proton symport, encoded by WP_013779513.1.
- Dodecanoate (n-C12:0) [periplasm] + H+ [periplasm] -> Dodecanoate (n-C12:0) [cytosol] + H+ [cytosol]. Dodecanoate transport via proton symport, no gene assigned.
- Dihydroxyacetone [extracellular space] <-> Dihydroxyacetone [cytosol]. Dihydroxyacetone transport via facilitated diffusion, no gene assigned.
- ATP [cytosol] + H2O [cytosol] + Cys-Gly [extracellular space] -> ADP [cytosol] + Cys-Gly [cytosol] + H+ [cytosol] + Phosphate [cytosol]. Dipeptide transport via ABC system  cgly, encoded by WP_013777177.1 and WP_013777178.1 and WP_013777179.1 and WP_013777180.1.
- H+ [extracellular space] + D-Serine [extracellular space] <-> H+ [cytosol] + D-Serine [cytosol]. D-serine transport via proton symport, no gene assigned.
- ATP [cytosol] + H2O [cytosol] + Fe2+ [extracellular space] -> ADP [cytosol] + Fe2+ [cytosol] + H+ [cytosol] + Phosphate [cytosol]. Iron (II) transport via ABC system, encoded by WP_013778582.1 or WP_015295057.1 or (WP_013777389.1 and WP_015295057.1).
- ATP [cytosol] + H2O [cytosol] + Fe3+ [extracellular space] -> ADP [cytosol] + Fe3+ [cytosol] + H+ [cytosol] + Phosphate [cytosol]. Iron (III) transport via ABC system (EC 3.6.3.30), encoded by (WP_013777547.1 and WP_013777548.1 and WP_013777549.1) or (WP_013777547.1 and WP_013777549.1 and WP_013778416.1) or (WP_013777548.1 and WP_013777549.1 and WP_013778071.1) or (WP_013777549.1 and WP_013778071.1 and WP_013778416.1).
- Formate [extracellular space] + H+ [extracellular space] -> Formate [cytosol] + H+ [cytosol]. Formate transport in via proton symport, encoded by WP_013778938.1.
- Phosphoenolpyruvate [cytosol] + D-Fructose [extracellular space] -> D-Fructose 1-phosphate [cytosol] + Pyruvate [cytosol]. D-fructose transport via PEP:Pyr PTS, encoded by WP_013779592.1 or WP_013779593.1 or (WP_013777816.1 and WP_013778062.1 and WP_013779593.1) or (WP_013777400.1 and WP_013777401.1 and WP_013777816.1 and WP_013778062.1 and WP_013779555.1 and WP_013779558.1).
- ATP [cytosol] + H2O [cytosol] + D-Galactose [extracellular space] -> ADP [cytosol] + D-Galactose [cytosol] + H+ [cytosol] + Phosphate [cytosol]. D-galactose transport via ABC system (EC 3.6.3.17), encoded by WP_013778892.1.
- Phosphoenolpyruvate [cytosol] + Galactitol [extracellular space] -> Galactitol 1-phosphate [cytosol] + Pyruvate [cytosol]. Galactitol transport via PEP:Pyr PTS, encoded by WP_013777727.1 and WP_013777728.1 and WP_013777729.1.
- Phosphoenolpyruvate [cytosol] + D-Glucosamine [extracellular space] -> D-Glucosamine 6-phosphate [cytosol] + Pyruvate [cytosol]. D-glucosamine transport via PEP:Pyr PTS, encoded by WP_013777399.1 and WP_013777400.1 and WP_013777401.1 and WP_013777816.1 and WP_013778062.1.
- H+ [extracellular space] + D Gluconate [extracellular space] -> H+ [cytosol] + D Gluconate [cytosol]. D gluconate transport via proton symport, no gene assigned.
- D-Gluconate [extracellular space] + H+ [extracellular space] <-> D-Gluconate [cytosol] + H+ [cytosol]. D-gluconate transport via proton symport, reversible, encoded by WP_013778030.1 or WP_013779186.1 or WP_013779331.1.
- ATP [cytosol] + H2O [cytosol] + L-Glutamine [extracellular space] -> ADP [cytosol] + L-Glutamine [cytosol] + H+ [cytosol] + Phosphate [cytosol]. L-glutamine transport via ABC system (EC 3.6.3.21), encoded by WP_013779375.1 and WP_013779616.1 and WP_048894749.1.
- ATP [cytosol] + H2O [cytosol] + L-Glutamate [extracellular space] -> ADP [cytosol] + L-Glutamate [cytosol] + H+ [cytosol] + Phosphate [cytosol]. L-glutamate transport via ABC system (EC 3.6.3.21), encoded by WP_013779016.1 and WP_048894749.1.
- L-Glutamate [extracellular space] + H+ [extracellular space] <-> L-Glutamate [cytosol] + H+ [cytosol]. L glutamate transport via proton symport  reversible, encoded by WP_013778975.1.
- L-Glutamate [extracellular space] + Sodium [extracellular space] -> L-Glutamate [cytosol] + Sodium [cytosol]. Na+/glutamate symport, encoded by WP_013778975.1.
- H+ [periplasm] + Hexadecanoate (n-C16:0) [periplasm] -> H+ [cytosol] + Hexadecanoate (n-C16:0) [cytosol]. Hexadecanoate transport via proton symport, no gene assigned.
- H+ [extracellular space] + Hydroquinone [extracellular space] <-> H+ [cytosol] + Hydroquinone [cytosol]. Hydroquinone transport inout via proton symport, no gene assigned.
- ATP [cytosol] + H2O [cytosol] + L-Isoleucine [extracellular space] -> ADP [cytosol] + H+ [cytosol] + L-Isoleucine [cytosol] + Phosphate [cytosol]. L-isoleucine transport via ABC system, encoded by WP_013778677.1 and WP_013778678.1 and WP_013778680.1 and WP_013778681.1 and WP_048894739.1.
- Phosphoenolpyruvate [cytosol] + Lactose [extracellular space] -> Pyruvate [cytosol] + Lactose-6-phosphate [cytosol]. Lactose transport via PEP:Pyr PTS, encoded by WP_013777189.1 and WP_013777191.1.
- ATP [cytosol] + H2O [cytosol] + L-Leucine [extracellular space] -> ADP [cytosol] + H+ [cytosol] + L-Leucine [cytosol] + Phosphate [cytosol]. L-leucine transport via ABC system, encoded by (WP_013777510.1 and WP_013777511.1 and WP_013777513.1 and WP_013778802.1 and WP_013778866.1) or (WP_013778677.1 and WP_013778678.1 and WP_013778680.1 and WP_013778681.1 and WP_048894739.1).
- L-Lactate [cytosol] + Sodium [cytosol] + 2 H+ [extracellular space] + L-Malate [extracellular space] -> 2 H+ [cytosol] + L-Malate [cytosol] + L-Lactate [extracellular space] + Sodium [extracellular space]. Malate HNa lactate antiporter, encoded by WP_013778068.1.
- Phosphoenolpyruvate [cytosol] + D-Mannose [extracellular space] -> D-Mannose 6-phosphate [cytosol] + Pyruvate [cytosol]. D-mannose transport via PEP:Pyr PTS, encoded by (WP_013777816.1 and WP_013778062.1 and WP_013779592.1) or (WP_013777399.1 and WP_013777400.1 and WP_013777401.1 and WP_013777816.1 and WP_013778062.1).
- Magnesium [extracellular space] -> Magnesium [cytosol]. Magnesium transport in/out via permease (no H+), encoded by WP_013777810.1 or WP_013777811.1.
- ATP [cytosol] + H2O [cytosol] + Mn2+ [extracellular space] -> ADP [cytosol] + H+ [cytosol] + Mn2+ [cytosol] + Phosphate [cytosol]. Manganese transport via ABC system (EC 3.6.3.35), encoded by WP_013777237.1 and WP_013777238.1.
- H+ [periplasm] + Octadecanoate (n-C18:0) [periplasm] -> H+ [cytosol] + Octadecanoate (n-C18:0) [cytosol]. Octadecanoate transport via proton symport, no gene assigned.
- H+ [periplasm] + Octadecenoate (n-C18:1) [periplasm] -> H+ [cytosol] + Octadecenoate (n-C18:1) [cytosol]. Octadecenoate transport via proton symport, no gene assigned.
- H+ [extracellular space] + L Ornithine [extracellular space] -> H+ [cytosol] + L Ornithine [cytosol]. Ornithine transport in via proton symport, no gene assigned.
- H+ [extracellular space] + Phenylacetic acid [extracellular space] <-> H+ [cytosol] + Phenylacetic acid [cytosol]. PACt2r, no gene assigned.
- Phthiocerol dimycocerosate A (Mtb) [cytosol] -> Phthiocerol dimycocerosate A (Mtb) [extracellular space]. Pdima translocase, no gene assigned.
- ATP [cytosol] + H2O [cytosol] + Phosphate [extracellular space] -> ADP [cytosol] + H+ [cytosol] + 2 Phosphate [cytosol]. Phosphate transport via ABC system (EC 3.6.3.27), encoded by WP_013778056.1 or (WP_013778051.1 and WP_013778052.1 and WP_013778053.1 and WP_013778056.1).
- 3 Sodium [extracellular space] + Phosphate [extracellular space] -> 3 Sodium [cytosol] + Phosphate [cytosol]. Phosphate transport in/out via three Na+ symporter, encoded by WP_013778636.1.
- ATP [cytosol] + H2O [cytosol] + D-Ribose [extracellular space] -> ADP [cytosol] + H+ [cytosol] + Phosphate [cytosol] + D-Ribose [cytosol]. D-ribose transport via ABC system (EC 3.6.3.17), encoded by WP_013777762.1 and WP_013777832.1 and WP_013778853.1 and WP_041591417.1.
- H+ [extracellular space] + Riboflavin [extracellular space] -> H+ [cytosol] + Riboflavin [cytosol]. Riboflavin transport in via proton symport, encoded by WP_013777280.1.
- 3 H+ [cytosol] + Nicotinamide adenine dinucleotide [cytosol] + Ferredoxin (reduced form 4:2) [cytosol] -> Nicotinamide adenine dinucleotide - reduced [cytosol] + 2 H+ [extracellular space] + Ferredoxin (oxidized form 4:2) [cytosol]. Ferredoxin:NAD oxidoreductase ( 2 protons traslocation), encoded by WP_013778932.1 and WP_013778933.1 and WP_013778934.1 and WP_013778935.1 and WP_013778936.1 and WP_013778937.1.
- H+ [extracellular space] + Sulfate [extracellular space] -> H+ [cytosol] + Sulfate [cytosol]. Sulfate transport in via proton symport, encoded by WP_013777416.1.
- Sulfur [extracellular space] <-> Sulfur [cytosol]. Sulfur diffusion, spontaneous (no gene).
- ATP [cytosol] + H2O [cytosol] + Sulfate [extracellular space] -> ADP [cytosol] + H+ [cytosol] + Phosphate [cytosol] + Sulfate [cytosol]. Sulfate transport via ABC system (EC 3.6.3.25), encoded by WP_013777417.1.
- H+ [extracellular space] + L-Tryptophan [extracellular space] <-> H+ [cytosol] + L-Tryptophan [cytosol]. L tryptophan reversible transport via proton symport, encoded by WP_013777282.1.
- H+ [periplasm] + Tetradecanoate (n-C14:0) [periplasm] -> H+ [cytosol] + Tetradecanoate (n-C14:0) [cytosol]. Tetradecanoate transport via proton symport, no gene assigned.
- ATP [cytosol] + H2O [cytosol] + L-Valine [extracellular space] -> ADP [cytosol] + H+ [cytosol] + Phosphate [cytosol] + L-Valine [cytosol]. L-valine transport via ABC system, encoded by WP_013778677.1 and WP_013778678.1 and WP_013778680.1 and WP_013778681.1 and WP_048894739.1.
- ATP [cytosol] + H2O [cytosol] + D-Xylose [extracellular space] -> ADP [cytosol] + H+ [cytosol] + Phosphate [cytosol] + D-Xylose [cytosol]. D-xylose transport via ABC system, encoded by WP_013778896.1 and WP_013779101.1 and WP_013779102.1.
- ATP [cytosol] + H2O [cytosol] + Zinc [extracellular space] -> ADP [cytosol] + H+ [cytosol] + Phosphate [cytosol] + Zinc [cytosol]. Zinc transport via ABC system (EC 3.6.3.5), encoded by WP_013777237.1 and WP_013777238.1.